FMN biosynthesis in Halopiger xanaduensis SH-6

Class: Cofactor biosynthesis. Proteins placed by automatic annotation (unreviewed entries).

Sub-pathway: FMN from riboflavin (CTP route)
Step 1 of 1: CTP-dependent riboflavin kinase (EC 2.7.1.161). Genes: ribK (Halxa_2284, F8D9Z3)
  riboflavin + CTP = CDP + FMN + H(+) [RHEA:25021]
